L-tryptophan biosynthesis in Litorilituus lipolyticus

Class: Amino-acid biosynthesis. Proteins placed by automatic annotation (unreviewed entries).

Sub-pathway: L-tryptophan from chorismate
Step 1 of 5: anthranilate synthase (EC 4.1.3.27). Genes: EPA86_16630 (A0A502KM58)
  chorismate + L-glutamine = anthranilate + pyruvate + L-glutamate + H(+) [RHEA:21732]
Step 2 of 5: anthranilate phosphoribosyltransferase (EC 2.4.2.18). Genes: trpD (EPA86_16620, A0A502KMW0)
  N-(5-phospho-beta-D-ribosyl)anthranilate + diphosphate = 5-phospho-alpha-D-ribose 1-diphosphate + anthranilate [RHEA:11768]
Step 4 of 5: indole-3-glycerol-phosphate synthase (EC 4.1.1.48); phosphoribosylanthranilate isomerase (EC 5.3.1.24). Genes: trpF (EPA86_16615, A0A502KSE9)
  1-(2-carboxyphenylamino)-1-deoxy-D-ribulose 5-phosphate + H(+) = (1S,2R)-1-C-(indol-3-yl)glycerol 3-phosphate + CO2 + H2O [RHEA:23476]
  N-(5-phospho-beta-D-ribosyl)anthranilate = 1-(2-carboxyphenylamino)-1-deoxy-D-ribulose 5-phosphate [RHEA:21540]
Step 5 of 5: tryptophan synthase (EC 4.2.1.20). Genes: trpB (EPA86_16610, A0A502KLU1), trpA (EPA86_16605, A0A502KRC6)
  (1S,2R)-1-C-(indol-3-yl)glycerol 3-phosphate + L-serine = D-glyceraldehyde 3-phosphate + L-tryptophan + H2O [RHEA:10532]
